L-arginine degradation via ADI pathway in Aquipseudomonas ullengensis

Class: Amino-acid degradation. Proteins placed by automatic annotation (unreviewed entries).

Sub-pathway: carbamoyl phosphate from L-arginine
Step 1 of 2: arginine deiminase (EC 3.5.3.6). Genes: arcA (H3H51_17755, A0A7W4LPE3)
  L-arginine + H2O = L-citrulline + NH4(+) [RHEA:19597]
